Organism: Magnetococcus marinus MC-1. Proteins placed by automatic annotation (unreviewed entries).

Sub-pathway: pyridoxine 5'-phosphate from D-erythrose 4-phosphate
Step 3 of 5: phosphoserine transaminase (EC 2.6.1.52). Genes: serC (Mmc1_1422, A0L7J0)
  O-phospho-L-serine + 2-oxoglutarate = 3-phosphooxypyruvate + L-glutamate [RHEA:14329]
  4-(phosphooxy)-L-threonine + 2-oxoglutarate = (R)-3-hydroxy-2-oxo-4-phosphooxybutanoate + L-glutamate [RHEA:16573]
Step 4 of 5: 4-hydroxythreonine-4-phosphate dehydrogenase (EC 1.1.1.262). Genes: pdxA (Mmc1_2326, A0LA33)
  4-(phosphooxy)-L-threonine + NAD(+) = 3-amino-2-oxopropyl phosphate + CO2 + NADH [RHEA:32275]

Pathway: pyridoxine 5'-phosphate biosynthesis (cofactor biosynthesis) in Magnetococcus marinus MC-1.
